Tyrosine metabolism - Butyrivibrio fibrisolvens
KEGG pathway bfi00350
Organism: Butyrivibrio fibrisolvens (Prokaryotes > Bacteria > Clostridia > Butyrivibrio)
Genes are placed on KEGG's reference pathway by orthology. The organism may not use every step.
Class: Metabolism > Amino acid metabolism

Reactions
* L-Tyrosine <=> 3-(4-Hydroxyphenyl)pyruvate. L-Tyrosine + 2-Oxoglutarate <=> 3-(4-Hydroxyphenyl)pyruvate + L-Glutamate (R00734, EC 2.6.1.1, 2.6.1.9). Catalysed by histidinol-phosphate aminotransferase: CIY_23080; aspartate aminotransferase: CIY_29840.
